EMBL GEMs Xuhuaishuia manganoxidans DY6 4: Propanoate metabolism
Organism: Xuhuaishuia manganoxidans DY6 4
3 reactions and 3 genes.
The model file names no subsystems; reactions are grouped by the subsystem or pathway that their identifiers have in BiGG, VMH, KEGG or MetaCyc, so a group may be only a fragment of its pathway.

reaction | equation | compartment | EC | gene rule | PMID
Acetyl-CoA synthase (propionate) | ATP + CoA + Propionate (n-C3:0) → AMP + Propanoyl-CoA + Diphosphate | cytosol | 6.2.1.17 | WP_076980291.1 or WP_083707841.1 | -
Propionyl-CoA carboxylase | ATP + Bicarbonate + Propanoyl-CoA → ADP + H+ + (S)-Methylmalonyl-CoA + Phosphate | cytosol | 6.4.1.3 | WP_076978980.1 | -
(S)-Methylmalonate semialdehyde:NAD+ oxidoreductase (CoA-propanoylating) | CoA + NAD+ + (S)-Methylmalonate semialdehyde → CO2 + NADH + Propanoyl-CoA | cytosol | 1.2.1.27 | - | -

Genes: WP_076980291.1, WP_083707841.1, WP_076978980.1